Organism: Populus trichocarpa
Source: MapMan bin assignment (PLAZA 5.0)

Genes assigned to this bin (1):
- LOC7491299 (magnesium/proton exchanger)

MapMan bin: Solute transport > carrier-mediated transport > CDF superfamily > CaCA family > magnesium cation:proton antiporter (MHX)
Identifier: 24.2.9.1.3
Parent bin: Solute transport > carrier-mediated transport > CDF superfamily > CaCA family
